# Peptidoglycan biosynthesis - Psychroflexus sp. ALD_RP9
KEGG pathway psyd00550
Organism: Psychroflexus sp. ALD_RP9 (Prokaryotes > Bacteria > Bacteroidota > Psychroflexus)
Derived from the reference map by orthology, which does not show that the pathway is active here.
Only part of this genome's gene assignments is listed here.
Class: Metabolism > Glycan biosynthesis and metabolism

Peptidoglycan is a macromolecule made of long aminosugar strands cross-linked by short peptides. It forms the cell wall in bacteria surrounding the cytoplasmic membrane. The glycan strands are typically comprised of repeating N-acetylglucosamine (GlcNAc) and N-acetylmuramic acid (MurNAc) disaccharides. Each MurNAc is linked to a peptide of three to five amino acid residues. Disaccharide subunits are first assembled on the cytoplasmic side of the bacterial membrane on a polyisoprenoid anchor (lipid I and II). Polymerization of disaccharide subunits by transglycosylases and cross-linking of glycan strands by transpeptidases occur on the other side of the membrane. Bacterial cell wall biosynthesis inhibitors form a major class of antibiotics.

Reactions:
UDP-N-acetyl-alpha-D-glucosamine => UDP-N-acetyl-3-(1-carboxyvinyl)-D-glucosamine. Phosphoenolpyruvate + UDP-N-acetyl-alpha-D-glucosamine <=> UDP-N-acetyl-3-(1-carboxyvinyl)-D-glucosamine + Orthophosphate (R00660, EC 2.5.1.7). Catalysed by UDP-N-acetylglucosamine 1-carboxyvinyltransferase: murA (IMZ30_00960).
UDP-N-acetyl-3-(1-carboxyvinyl)-D-glucosamine => UDP-N-acetylmuramate. UDP-N-acetylmuramate + NAD+ <=> UDP-N-acetyl-3-(1-carboxyvinyl)-D-glucosamine + NADH + H+ (R03191, EC 1.3.1.98). Catalysed by UDP-N-acetylmuramate dehydrogenase: murB (IMZ30_10680).
UDP-N-acetylmuramate => UDP-N-acetylmuramoyl-L-alanine. ATP + UDP-N-acetylmuramate + L-Alanine <=> ADP + Orthophosphate + UDP-N-acetylmuramoyl-L-alanine (R03193, EC 6.3.2.8). Catalysed by UDP-N-acetylmuramate--alanine ligase: IMZ30_08620.
UDP-N-acetylmuramoyl-L-alanine => UDP-N-acetylmuramoyl-L-alanyl-D-glutamate. ATP + UDP-N-acetylmuramoyl-L-alanine + D-Glutamate <=> ADP + Orthophosphate + UDP-N-acetylmuramoyl-L-alanyl-D-glutamate (R02783, EC 6.3.2.9). Catalysed by UDP-N-acetylmuramoylalanine--D-glutamate ligase: murD (IMZ30_08605).
UDP-N-acetylmuramoyl-L-alanyl-gamma-D-glutamyl-L-lysine + D-Alanyl-D-alanine => UDPMurNAc(oyl-L-Ala-D-gamma-Glu-L-Lys-D-Ala-D-Ala). ATP + UDP-N-acetylmuramoyl-L-alanyl-gamma-D-glutamyl-L-lysine + D-Alanyl-D-alanine <=> ADP + Orthophosphate + UDPMurNAc(oyl-L-Ala-D-gamma-Glu-L-Lys-D-Ala-D-Ala) (R04573, EC 6.3.2.10). Catalysed by UDP-N-acetylmuramoyl-tripeptide--D-alanyl-D-alanine ligase: murF (IMZ30_07775).
UDPMurNAc(oyl-L-Ala-D-gamma-Glu-L-Lys-D-Ala-D-Ala) + di-trans,poly-cis-Undecaprenyl phosphate => MurAc(oyl-L-Ala-D-gamma-Glu-L-Lys-D-Ala-D-Ala)-diphospho-undecaprenol. UDPMurNAc(oyl-L-Ala-D-gamma-Glu-L-Lys-D-Ala-D-Ala) + di-trans,poly-cis-Undecaprenyl phosphate <=> UMP + MurAc(oyl-L-Ala-D-gamma-Glu-L-Lys-D-Ala-D-Ala)-diphospho-undecaprenol (R05629, EC 2.7.8.13). Catalysed by phospho-N-acetylmuramoyl-pentapeptide-transferase: IMZ30_08600.
MurAc(oyl-L-Ala-D-gamma-Glu-L-Lys-D-Ala-D-Ala)-diphospho-undecaprenol => Undecaprenyl-diphospho-N-acetylmuramoyl-(N-acetylglucosamine)-L-alanyl-gamma-D-glutamyl-L-lysyl-D-alanyl-D-alanine. MurAc(oyl-L-Ala-D-gamma-Glu-L-Lys-D-Ala-D-Ala)-diphospho-undecaprenol + UDP-N-acetyl-alpha-D-glucosamine <=> Undecaprenyl-diphospho-N-acetylmuramoyl-(N-acetylglucosamine)-L-alanyl-gamma-D-glutamyl-L-lysyl-D-alanyl-D-alanine + UDP (R05662, EC 2.4.1.227). Catalysed by UDP-N-acetylglucosamine--N-acetylmuramyl-(pentapeptide) pyrophosphoryl-undecaprenol N-acetylglucosamine transferase: murG (IMZ30_08615).
UDP-N-acetylmuramoyl-L-alanyl-D-glutamate => UDP-N-acetylmuramoyl-L-alanyl-gamma-D-glutamyl-meso-2,6-diaminopimelate. ATP + UDP-N-acetylmuramoyl-L-alanyl-D-glutamate + meso-2,6-Diaminoheptanedioate <=> ADP + Orthophosphate + UDP-N-acetylmuramoyl-L-alanyl-gamma-D-glutamyl-meso-2,6-diaminopimelate (R02788, EC 6.3.2.13). Catalysed by UDP-N-acetylmuramoyl-L-alanyl-D-glutamate--2,6-diaminopimelate ligase: IMZ30_08595.
UDP-N-acetylmuramoyl-L-alanyl-gamma-D-glutamyl-meso-2,6-diaminopimelate + D-Alanyl-D-alanine => UDP-N-acetylmuramoyl-L-alanyl-D-glutamyl-6-carboxy-L-lysyl-D-alanyl-D-alanine. ATP + UDP-N-acetylmuramoyl-L-alanyl-gamma-D-glutamyl-meso-2,6-diaminopimelate + D-Alanyl-D-alanine <=> ADP + Orthophosphate + UDP-N-acetylmuramoyl-L-alanyl-D-glutamyl-6-carboxy-L-lysyl-D-alanyl-D-alanine (R04617, EC 6.3.2.10). Catalysed by UDP-N-acetylmuramoyl-tripeptide--D-alanyl-D-alanine ligase: murF.
UDP-N-acetylmuramoyl-L-alanyl-D-glutamyl-6-carboxy-L-lysyl-D-alanyl-D-alanine + di-trans,poly-cis-Undecaprenyl phosphate => Undecaprenyl-diphospho-N-acetylmuramoyl-L-alanyl-D-glutamyl-meso-2,6-diaminopimeloyl-D-alanyl-D-alanine. UDP-N-acetylmuramoyl-L-alanyl-D-glutamyl-6-carboxy-L-lysyl-D-alanyl-D-alanine + di-trans,poly-cis-Undecaprenyl phosphate <=> UMP + Undecaprenyl-diphospho-N-acetylmuramoyl-L-alanyl-D-glutamyl-meso-2,6-diaminopimeloyl-D-alanyl-D-alanine (R05630, EC 2.7.8.13). Catalysed by phospho-N-acetylmuramoyl-pentapeptide-transferase: IMZ30_08600.
Undecaprenyl-diphospho-N-acetylmuramoyl-L-alanyl-D-glutamyl-meso-2,6-diaminopimeloyl-D-alanyl-D-alanine => Undecaprenyl-diphospho-N-acetylmuramoyl-(N-acetylglucosamine)-L-alanyl-D-glutamyl-meso-2,6-diaminopimeloyl-D-alanyl-D-alanine. Undecaprenyl-diphospho-N-acetylmuramoyl-L-alanyl-D-glutamyl-meso-2,6-diaminopimeloyl-D-alanyl-D-alanine + UDP-N-acetyl-alpha-D-glucosamine <=> Undecaprenyl-diphospho-N-acetylmuramoyl-(N-acetylglucosamine)-L-alanyl-D-glutamyl-meso-2,6-diaminopimeloyl-D-alanyl-D-alanine + UDP (R05032, EC 2.4.1.227). Catalysed by UDP-N-acetylglucosamine--N-acetylmuramyl-(pentapeptide) pyrophosphoryl-undecaprenol N-acetylglucosamine transferase: murG.
UDP-N-acetyl-3-(1-carboxyvinyl)-D-glucosamine => UDP-N-acetylmuramate. UDP-N-acetylmuramate + NADP+ <=> UDP-N-acetyl-3-(1-carboxyvinyl)-D-glucosamine + NADPH + H+ (R03192, EC 1.3.1.98). Catalysed by UDP-N-acetylmuramate dehydrogenase: murB.
D-Alanine <=> D-Alanyl-D-alanine. ATP + 2 D-Alanine <=> ADP + Orthophosphate + D-Alanyl-D-alanine (R01150, EC 6.3.2.4). Catalysed by D-alanine-D-alanine ligase: IMZ30_01180.
trans,trans-Farnesyl diphosphate => di-trans,poly-cis-Undecaprenyl diphosphate. trans,trans-Farnesyl diphosphate + 8 Isopentenyl diphosphate <=> di-trans,poly-cis-Undecaprenyl diphosphate + 8 Diphosphate (R06447, EC 2.5.1.31). Catalysed by undecaprenyl diphosphate synthase: IMZ30_07100.
di-trans,poly-cis-Undecaprenyl diphosphate => di-trans,poly-cis-Undecaprenyl phosphate. di-trans,poly-cis-Undecaprenyl diphosphate + H2O <=> di-trans,poly-cis-Undecaprenyl phosphate + Orthophosphate (R05627, EC 3.6.1.27). Catalysed by undecaprenyl-diphosphatase: IMZ30_06275; undecaprenyl-diphosphatase: IMZ30_02250, IMZ30_08270.

Other genes on the map:
IMZ30_08590: transpeptidase family protein [K03587; EC 3.4.16.4]
IMZ30_05740: transglycosylase domain-containing protein [K05366; EC 2.4.99.28, 3.4.16.4]
IMZ30_10845: transglycosylase domain-containing protein [K05366; EC 2.4.99.28, 3.4.16.4]
mrdA (IMZ30_03390): penicillin-binding protein 2 [K05515; EC 3.4.16.4]
